# Glutathione metabolism - Aeoliella mucimassa
KEGG pathway amuc00480
Organism: Aeoliella mucimassa (Prokaryotes > Bacteria > Planctomycetota > Aeoliella)
The steps and any description are KEGG's general ones. This genome's genes are matched to them by orthology.
Class: Metabolism > Metabolism of other amino acids

[Reactions]
  L-Glutamate => gamma-L-Glutamyl-L-cysteine. ATP + L-Glutamate + L-Cysteine <=> ADP + Orthophosphate + gamma-L-Glutamyl-L-cysteine (R00894, EC 6.3.2.2). Catalysed by glutamate---cysteine ligase: Pan181_24840.
  5-Oxoproline => L-Glutamate. ATP + 5-Oxoproline + 2 H2O <=> ADP + Orthophosphate + L-Glutamate (R00251, EC 3.5.2.9). Catalysed by 5-oxoprolinase (ATP-hydrolysing): apc3 (Pan181_24830).
  Glutathione => Glutathione disulfide. Hydrogen peroxide + 2 Glutathione <=> Glutathione disulfide + 2 H2O (R00274, EC 1.11.1.9). Catalysed by glutathione peroxidase: gpx2 (Pan181_42980), Pan181_44910.
  Glutathione => Cys-Gly + L-Glutamate. Glutathione + H2O <=> Cys-Gly + L-Glutamate (R00494, EC 3.4.19.13). Catalysed by gamma-glutamyltranspeptidase / glutathione hydrolase: ggt (Pan181_37850).
  Cys-Gly => Glycine + L-Cysteine. Cys-Gly + H2O <=> L-Cysteine + Glycine (R00899, EC 3.4.11.2). Catalysed by aminopeptidase N: pepN (Pan181_47680).
  Glutathione + L-Amino acid => (5-L-Glutamyl)-L-amino acid + Cys-Gly. Glutathione + L-Amino acid <=> Cys-Gly + (5-L-Glutamyl)-L-amino acid (R01262, EC 2.3.2.2). Catalysed by gamma-glutamyltranspeptidase / glutathione hydrolase: ggt.
  R-S-Glutathione => R-S-Cysteinylglycine + L-Glutamate. R-S-Glutathione + H2O <=> R-S-Cysteinylglycine + L-Glutamate (R03916, EC 2.3.2.2). Catalysed by gamma-glutamyltranspeptidase / glutathione hydrolase: ggt.
  R-S-Cysteinylglycine => S-Substituted L-cysteine + Glycine. R-S-Cysteinylglycine + H2O <=> S-Substituted L-cysteine + Glycine (R04951, EC 3.4.11.2). Catalysed by aminopeptidase N: pepN.
  NADP+ => NADPH. Isocitrate + NADP+ <=> 2-Oxoglutarate + CO2 + NADPH + H+ (R00267, EC 1.1.1.42). Catalysed by isocitrate dehydrogenase: icd_2 (Pan181_35570).
  NADP+ => NADPH. 6-Phospho-D-gluconate + NADP+ <=> D-Ribulose 5-phosphate + CO2 + NADPH + H+ (R01528, EC 1.1.1.44). Catalysed by 6-phosphogluconate dehydrogenase: gndA (Pan181_25310).
  NADP+ => NADPH. beta-D-Glucose 6-phosphate + NADP+ <=> D-Glucono-1,5-lactone 6-phosphate + NADPH + H+ (R02736, EC 1.1.1.363, 1.1.1.49). Catalysed by glucose-6-phosphate 1-dehydrogenase: zwf (Pan181_25340).

[Compounds on the reference map, across all species]
NADPH; NADP+; Acetyl-CoA; L-Glutamate; Glycine; Glutathione; Ascorbate; L-Ornithine; L-Cysteine; Glutathione disulfide; Putrescine; L-Amino acid; Spermidine; gamma-L-Glutamyl-L-cysteine; Spermine; RX; Cys-Gly; Cadaverine; 5-Oxoproline; Trypanothione; R-S-Glutathione; Trypanothione disulfide; Bis-gamma-glutamylcystine; (5-L-Glutamyl)-L-amino acid; Dehydroascorbate; S-Substituted L-cysteine; S-Substituted N-acetyl-L-cysteine; R-S-Cysteinylglycine; Glutathionylspermidine; Glutathionylspermine; Bis(glutathionyl)spermine; Bis(glutathionyl)spermine disulfide; Aminopropylcadaverine; Glutathionylaminopropylcadaverine; Homotrypanothione; Homotrypanothione disulfide; Tryparedoxin; Tryparedoxin disulfide

[Related pathways]
  Arginine biosynthesis; Alanine, aspartate and glutamate metabolism; Cysteine and methionine metabolism; Taurine and hypotaurine metabolism; Cyanoamino acid metabolism
